One subsystem of EMBL GEMs Xenorhabdus hominickii ANU1, a genome-scale metabolic model of Xenorhabdus hominickii ANU1: 21 reactions and 25 genes.
The model file names no subsystems; reactions are grouped by the subsystem or pathway that their identifiers have in BiGG, VMH, KEGG or MetaCyc, so a group may be only a fragment of its pathway.

reaction | equation | compartment | EC | gene rule | PMID
3-deoxy-D-arabino-heptulosonate 7-phosphate synthetase | D-Erythrose 4-phosphate + H2O + Phosphoenolpyruvate -> 2-Dehydro-3-deoxy-D-arabino-heptonate 7-phosphate + Phosphate | cytosol | 2.5.1.54 | WP_069316046.1 or WP_069316500.1 or WP_069316609.1 or WP_069316703.1 | -
3-dehydroquinate synthase | 2-Dehydro-3-deoxy-D-arabino-heptonate 7-phosphate -> 3-Dehydroquinate + Phosphate | cytosol | 4.2.3.4 | WP_069317493.1 | -
3-dehydroquinate dehydratase, irreversible | 3-Dehydroquinate -> 3-Dehydroshikimate + H2O | cytosol | 4.2.1.10 | WP_069317770.1 | -
Shikimate dehydrogenase | 3-Dehydroshikimate + H+ + NADPH <-> NADP+ + Shikimate | cytosol | 1.1.1.282 | WP_069318514.1 | -
Shikimate kinase | ATP + Shikimate -> ADP + H+ + Shikimate 5-phosphate | cytosol | 2.7.1.71 | WP_069316623.1 | -
3-phosphoshikimate 1-carboxyvinyltransferase | Phosphoenolpyruvate + Shikimate 5-phosphate <-> 5-O-(1-Carboxyvinyl)-3-phosphoshikimate + Phosphate | cytosol | 2.5.1.19 | WP_069316386.1 | -
Chorismate synthase | 5-O-(1-Carboxyvinyl)-3-phosphoshikimate -> Chorismate + Phosphate | cytosol | 4.2.3.5 | WP_069315140.1 | -
Anthranilate synthase | Chorismate + L-Glutamine -> Anthranilate + L-Glutamate + H+ + Pyruvate | cytosol | 4.1.3.27 | WP_069316706.1 or (WP_069315854.1 and WP_069315856.1) | -
Anthranilate phosphoribosyltransferase | Anthranilate + 5-Phospho-alpha-D-ribose 1-diphosphate -> Diphosphate + N-(5-Phospho-D-ribosyl)anthranilate | cytosol | 2.4.2.18 | WP_069315856.1 or WP_069316706.1 | -
Phosphoribosylanthranilate isomerase (irreversible) | N-(5-Phospho-D-ribosyl)anthranilate -> 1-(2-Carboxyphenylamino)-1-deoxy-D-ribulose 5-phosphate | cytosol | 5.3.1.24 | WP_069315857.1 | -
Indole-3-glycerol-phosphate synthase | 1-(2-Carboxyphenylamino)-1-deoxy-D-ribulose 5-phosphate + H+ -> C'-(3-Indolyl)-glycerol 3-phosphate + CO2 + H2O | cytosol | 4.1.1.48 | WP_069315857.1 | -
Tryptophan synthase (indoleglycerol phosphate) | C'-(3-Indolyl)-glycerol 3-phosphate + L-Serine -> Glyceraldehyde 3-phosphate + H2O + L-Tryptophan | cytosol | 4.2.1.20 | WP_069315858.1 and WP_069315859.1 | -
Tryptophanase (L-tryptophan) | H2O + L-Tryptophan <-> Indole + Ammonium + Pyruvate | cytosol | 4.1.99.1 | WP_069317081.1 | -
Tryptophan synthase (indole) | Indole + L-Serine -> H2O + L-Tryptophan | cytosol | 4.2.1.20 | WP_069315858.1 and WP_069315859.1 | -
Tryptophan synthase (indoleglycerol phosphate) | C'-(3-Indolyl)-glycerol 3-phosphate -> Glyceraldehyde 3-phosphate + Indole | cytosol | 4.2.1.20 | WP_069315858.1 and WP_069315859.1 | -
Phenylalanine transaminase | 2-Oxoglutarate + L-Phenylalanine <-> L-Glutamate + Phenylpyruvate | cytosol | 2.6.1.9 | WP_069315495.1 or WP_069316368.1 or WP_069317307.1 or WP_069318060.1 or WP_069318581.1 | -
Tyrosine transaminase | 2-Oxoglutarate + L-Tyrosine <-> 3-(4-Hydroxyphenyl)pyruvate + L-Glutamate | cytosol | 2.6.1.1, 2.6.1.5, 2.6.1.57 | WP_069315495.1 or WP_069316368.1 or WP_069318060.1 or WP_069318581.1 | -
Chorismate mutase | Chorismate -> Prephenate | cytosol | 5.4.99.5 | WP_069316607.1 or WP_069316608.1 | -
Prephenate dehydrogenase | NAD+ + Prephenate -> 3-(4-Hydroxyphenyl)pyruvate + CO2 + NADH | cytosol | 1.3.1.12 | WP_069316608.1 | -
Prephenate dehydratase | H+ + Prephenate -> CO2 + H2O + Phenylpyruvate | cytosol | 4.2.1.91 | WP_069316607.1 | -
Phospho-L-tyrosine phosphatase (periplasmic) | H2O + Phosphotyrosine -> Phosphate + L-Tyrosine | periplasm | - | WP_069316371.1 | -

Genes: WP_069315856.1, WP_069316706.1, WP_069315854.1, WP_069316607.1, WP_069316608.1, WP_069315140.1, WP_069316046.1, WP_069316500.1, WP_069316609.1, WP_069316703.1, WP_069317493.1, WP_069317770.1, WP_069315857.1, WP_069315495.1, WP_069316368.1, WP_069317307.1, WP_069318060.1, WP_069318581.1, WP_069316386.1, WP_069318514.1, WP_069316623.1, WP_069317081.1, WP_069315858.1, WP_069315859.1, WP_069316371.1

Subsystem: Tyrosine, Tryptophan, and Phenylalanine Metabolism